# Phytohormone action > abscisic acid > biosynthesis > abscisic aldehyde oxidase

Organism: Oryza sativa ssp. japonica
Source: MapMan bin assignment (PLAZA 5.0)

Genes assigned to this bin (6):
- LOC4348072 (probable aldehyde oxidase 1)
- LOC4342932 (probable aldehyde oxidase 4)
- LOC4342479 (indole-3-acetaldehyde oxidase)
- LOC4342930 (putative aldehyde oxidase-like protein)
- LOC4334381 (probable aldehyde oxidase 3)
- LOC4334382 (probable aldehyde oxidase 2)

Identifier: 11.1.1.7
Parent bin: Phytohormone action > abscisic acid > biosynthesis
